Organism: Fusarium langsethiae. Proteins placed by automatic annotation (unreviewed entries).

Sub-pathway: 5-amino-1-(5-phospho-D-ribosyl)imidazole from N(2)-formyl-N(1)-(5-phospho-D-ribosyl)glycinamide
Step 1 of 2: phosphoribosylformylglycinamidine synthase (EC 6.3.5.3). Genes: FLAG1_07493 (A0A0M9ETM4)
  N(2)-formyl-N(1)-(5-phospho-beta-D-ribosyl)glycinamide + L-glutamine + ATP + H2O = 2-formamido-N(1)-(5-O-phospho-beta-D-ribosyl)acetamidine + L-glutamate + ADP + phosphate + H(+) [RHEA:17129]
Step 2 of 2: phosphoribosylformylglycinamidine cyclo-ligase (EC 6.3.3.1). Genes: FLAG1_11252 (A0A0M9EMD9)
  2-formamido-N(1)-(5-O-phospho-beta-D-ribosyl)acetamidine + ATP = 5-amino-1-(5-phospho-beta-D-ribosyl)imidazole + ADP + phosphate + H(+) [RHEA:23032]
Step 2 of 2: phosphoribosylformylglycinamidine cyclo-ligase (EC 6.3.3.1); phosphoribosylamine--glycine ligase (EC 6.3.4.13). Genes: FLAG1_04417 (A0A0N0DFI9)
  2-formamido-N(1)-(5-O-phospho-beta-D-ribosyl)acetamidine + ATP = 5-amino-1-(5-phospho-beta-D-ribosyl)imidazole + ADP + phosphate + H(+) [RHEA:23032]
  5-phospho-beta-D-ribosylamine + glycine + ATP = N(1)-(5-phospho-beta-D-ribosyl)glycinamide + ADP + phosphate + H(+) [RHEA:17453]

Sub-pathway: 5-amino-1-(5-phospho-D-ribosyl)imidazole-4-carboxylate from 5-amino-1-(5-phospho-D-ribosyl)imidazole (carboxylase route)
Step 1 of 1: phosphoribosylaminoimidazole carboxylase (EC 4.1.1.21). Genes: FLAG1_08239 (A0A0M9ESH9)
  5-amino-1-(5-phospho-D-ribosyl)imidazole-4-carboxylate + H(+) = 5-amino-1-(5-phospho-beta-D-ribosyl)imidazole + CO2 [RHEA:10792]

Sub-pathway: 5-amino-1-(5-phospho-D-ribosyl)imidazole-4-carboxamide from 5-amino-1-(5-phospho-D-ribosyl)imidazole-4-carboxylate
Step 2 of 2: adenylosuccinate lyase (EC 4.3.2.2). Genes: FLAG1_10291 (A0A0M9EPF8)
  (2S)-2-[5-amino-1-(5-phospho-beta-D-ribosyl)imidazole-4-carboxamido]succinate = 5-amino-1-(5-phospho-beta-D-ribosyl)imidazole-4-carboxamide + fumarate [RHEA:23920]
  N(6)-(1,2-dicarboxyethyl)-AMP = fumarate + AMP [RHEA:16853]

Sub-pathway: IMP from 5-formamido-1-(5-phospho-D-ribosyl)imidazole-4-carboxamide
Step 1 of 1: IMP cyclohydrolase (EC 3.5.4.10); phosphoribosylaminoimidazolecarboxamide formyltransferase (EC 2.1.2.3). Genes: FLAG1_00498 (A0A0N0V8R0)
  IMP + H2O = 5-formamido-1-(5-phospho-D-ribosyl)imidazole-4-carboxamide [RHEA:18445]
  (6R)-10-formyltetrahydrofolate + 5-amino-1-(5-phospho-beta-D-ribosyl)imidazole-4-carboxamide = 5-formamido-1-(5-phospho-D-ribosyl)imidazole-4-carboxamide + (6S)-5,6,7,8-tetrahydrofolate [RHEA:22192]

Sub-pathway: N(1)-(5-phospho-D-ribosyl)glycinamide from 5-phospho-alpha-D-ribose 1-diphosphate
Step 1 of 2: amidophosphoribosyltransferase (EC 2.4.2.14). Genes: FLAG1_06441 (A0A0N1J2P2)
  5-phospho-beta-D-ribosylamine + L-glutamate + diphosphate = 5-phospho-alpha-D-ribose 1-diphosphate + L-glutamine + H2O [RHEA:14905]

Not placed at a step:
Other members. Genes: FLAG1_05186 (A0A0M9EXL0)

Pathway: IMP biosynthesis via de novo pathway (purine metabolism) in Fusarium langsethiae.
